Glycolipid desaturation

Organism: Lolium perenne
Source: Plant Reactome R-LPR-1119300

Inferred computationally, by protein orthology, from the curated rice pathway; names of forms and residue numbers follow that pathway's proteins.

Parent pathway: Fatty acid and lipid metabolism

Steps, following the curated links (steps without a link are placed after those that make their inputs):

(1) 18:1-16:1-MGDG->18:2-16:1-MGDG
Reaction: 18:1-16:1-MGDG -> 18:2-16:1-MGDG
Location: cytosol
Enzyme or catalyst: Omega-6-fatty acid desaturase, omega-6 fatty acid desaturase activity
Where:
  Omega-6-fatty acid desaturase = any of Homologues of fatty acid desaturase (LOC_OS07G23410.1), LOC127306411
  Homologues of fatty acid desaturase (LOC_OS07G23410.1) = any of KYUSg_chr7.3478, KYUSg_chr7.3434
Next: step 2

(2) 18:2-16:1-MGDG->18:3-16:1-MGDG
Reaction: 18:2-16:1-MGDG -> 18:3-16:1-MGDG
Location: cytosol
Enzyme or catalyst: Omega-3 fatty acid desaturase, omega-3 fatty acid desaturase activity (EC 1.14.99)
Where:
  Omega-3 fatty acid desaturase = any of LOC127331350, LOC127295843, Homologues of omega-3 fatty acid desaturase (LOC_OS11G01340.1)
  Homologues of omega-3 fatty acid desaturase (LOC_OS11G01340.1) = any of KYUSg_chr5.16721, LOC127294720
Next: step 3

(3) 18:3-16:1-MGDG->18:3-16:2-MGDG
Reaction: 18:3-16:1-MGDG -> 18:3-16:2-MGDG
Location: cytosol
Enzyme or catalyst: Omega-6-fatty acid desaturase, omega-6 fatty acid desaturase activity
Next: step 8

(4) 18:2-16:1-MGDG->18:2-16:2-MGDG
Reaction: 18:2-16:1-MGDG -> 18:2-16:2-MGDG
Location: cytosol
Enzyme or catalyst: Omega-6-fatty acid desaturase, omega-6 fatty acid desaturase activity
Next: step 9

(5) 18:1-16:1-MGDG->18:1-16:2-MGDG
Reaction: 18:1-16:1-MGDG -> 18:1-16:2-MGDG
Location: cytosol
Enzyme or catalyst: Omega-6-fatty acid desaturase, omega-6 fatty acid desaturase activity
Next: step 10, step 6

(6) 18:1-16:2-MGDG->18:2-16:2-MGDG
Reaction: 18:1-16:2-MGDG -> 18:2-16:2-MGDG
Location: cytosol
Enzyme or catalyst: Omega-6-fatty acid desaturase, omega-6 fatty acid desaturase activity
Next: step 9, step 7

(7) 18:2-16:2-MGDG->18:3-16:2-MGDG
Reaction: 18:2-16:2-MGDG -> 18:3-16:2-MGDG
Location: cytosol
Enzyme or catalyst: Omega-3 fatty acid desaturase, omega-3 fatty acid desaturase activity (EC 1.14.99)
Next: step 8

(8) 18:3-16:2-MGDG->18:3-16:3-MGDG
Reaction: 18:3-16:2-MGDG -> 18:3-16:3-MGDG
Location: cytosol
Enzyme or catalyst: Omega-3 fatty acid desaturase, omega-3 fatty acid desaturase activity (EC 1.14.99)

(9) 18:2-16:2-MGDG->18:2-16:3-MGDG
Reaction: 18:2-16:2-MGDG -> 18:2-16:3-MGDG
Location: cytosol
Enzyme or catalyst: Omega-3 fatty acid desaturase, omega-3 fatty acid desaturase activity (EC 1.14.99)
Next: step 12

(10) 18:1-16:2-MGDG->18:1-16:3-MGDG
Reaction: 18:1-16:2-MGDG -> 18:1-16:3-MGDG
Location: cytosol
Enzyme or catalyst: Omega-3 fatty acid desaturase, omega-3 fatty acid desaturase activity (EC 1.14.99)
Next: step 11

(11) 18:1-16:3-MGDG->18:2-16:3-MGDG
Reaction: 18:1-16:3-MGDG -> 18:2-16:3-MGDG
Location: cytosol
Enzyme or catalyst: Omega-6-fatty acid desaturase, omega-6 fatty acid desaturase activity
Next: step 12

(12) 18:2-16:3-MGDG->18:3-16:3-MGDG
Reaction: 18:2-16:3-MGDG -> 18:3-16:3-MGDG
Location: cytosol
Enzyme or catalyst: Omega-3 fatty acid desaturase, omega-3 fatty acid desaturase activity (EC 1.14.99)

(13) 18:1-16:0-MGDG->18:2-16:0-MGDG
Reaction: 18:1-16:0-MGDG -> 18:2-16:0-MGDG
Location: cytosol
Enzyme or catalyst: Omega-6-fatty acid desaturase, omega-6 fatty acid desaturase activity
Next: step 14

(14) 18:2-16:0-MGDG->18:3-16:0-MGDG
Reaction: 18:2-16:0-MGDG -> 18:3-16:0-MGDG
Location: cytosol
Enzyme or catalyst: Omega-3 fatty acid desaturase, omega-3 fatty acid desaturase activity (EC 1.14.99)

(15) 18:2-18:2-DGDG->18:3-18:2-DGDG
Reaction: 18:2-18:2-DGDG -> 18:3-18:2-DGDG
Location: cytosol
Enzyme or catalyst: Omega-3 fatty acid desaturase, omega-3 fatty acid desaturase activity (EC 1.14.99)
Next: step 16

(16) 18:3-18:2-DGDG->18:3-18:3-DGDG
Reaction: 18:3-18:2-DGDG -> 18:3-18:3-DGDG
Location: cytosol
Enzyme or catalyst: Omega-3 fatty acid desaturase, omega-3 fatty acid desaturase activity (EC 1.14.99)

(17) 18:2-18:2-DGDG->18:2-18:3-DGDG
Reaction: 18:2-18:2-DGDG -> 18:2-18:3-DGDG
Location: cytosol
Enzyme or catalyst: Omega-3 fatty acid desaturase, omega-3 fatty acid desaturase activity (EC 1.14.99)
Next: step 18

(18) 18:2-18:3-DGDG->18:3-18:3-DGDG
Reaction: 18:2-18:3-DGDG -> 18:3-18:3-DGDG
Location: cytosol
Enzyme or catalyst: Omega-3 fatty acid desaturase, omega-3 fatty acid desaturase activity (EC 1.14.99)

(19) 18:1-16:0-DGDG->18:2-16:0-DGDG
Reaction: 18:1-16:0-DGDG -> 18:2-16:0-DGDG
Location: cytosol
Enzyme or catalyst: Omega-6-fatty acid desaturase, omega-6 fatty acid desaturase activity
Next: step 20

(20) 18:2-16:0-DGDG->18:3-16:0-DGDG
Reaction: 18:2-16:0-DGDG -> 18:3-16:0-DGDG
Location: cytosol
Enzyme or catalyst: Omega-3 fatty acid desaturase, omega-3 fatty acid desaturase activity (EC 1.14.99)

(21) 18:2-18:2-MGDG->18:2-18:3-MGDG
Reaction: 18:2-18:2-MGDG -> 18:2-18:3-MGDG
Location: cytosol
Enzyme or catalyst: Omega-3 fatty acid desaturase, omega-3 fatty acid desaturase activity (EC 1.14.99)
Next: step 22

(22) 18:2-18:3-MGDG->18:3-18:3-MGDG
Reaction: 18:2-18:3-MGDG -> 18:3-18:3-MGDG
Location: cytosol
Enzyme or catalyst: Omega-3 fatty acid desaturase, omega-3 fatty acid desaturase activity (EC 1.14.99)

(23) 18:2-18:2-MGDG->18:3-18:2-MGDG
Reaction: 18:2-18:2-MGDG -> 18:3-18:2-MGDG
Location: cytosol
Enzyme or catalyst: Omega-3 fatty acid desaturase, omega-3 fatty acid desaturase activity (EC 1.14.99)
Next: step 24

(24) 18:3-18:2-MGDG->18:3-18:3-MGDG
Reaction: 18:3-18:2-MGDG -> 18:3-18:3-MGDG
Location: cytosol
Enzyme or catalyst: Omega-3 fatty acid desaturase, omega-3 fatty acid desaturase activity (EC 1.14.99)

(25) 16:0-18:2-DGDG->16:0-18:3-DGDG
Reaction: 16:0-18:2-DGDG -> 16:0-18:3-DGDG
Location: cytosol
Enzyme or catalyst: Omega-3 fatty acid desaturase, omega-3 fatty acid desaturase activity (EC 1.14.99)

Members (7): KYUSg_chr5.16721, KYUSg_chr7.3434, KYUSg_chr7.3478, LOC127294720, LOC127295843, LOC127306411, LOC127331350